Organism: Brassica rapa
Source: MapMan bin assignment (PLAZA 5.0)

Genes assigned to this bin (12):
BraA03t09535Z, BraA03t11268Z, BraA04t16187Z, BraA04t18290Z, BraA05t19884Z, BraA05t22731Z, BraA07t28683Z, BraA08t32720Z, BraA08t35256Z, BraA09t36824Z, BraA09t39184Z, BraA09t40063Z

MapMan bin: Enzyme classification > EC_4 lyases > EC_4.2 carbon-oxygen lyase
Identifier: 50.4.2
Parent bin: Enzyme classification > EC_4 lyases
